Organism: Bermanella marisrubri RED65, genome GCF_012295615.1 (Gammaproteobacteria); 2 of 15 orthologous groups of one pathway present.

- NuoL, Membrane H+-translocase/NADH:ubiquinone oxidoreductase subunit 5 (chain L)/Multisubunit Na+/H+ antiporter, MnhA subunit (COG1009; EC 7.1.1.2): HF888_RS03705 (WP_007018901.1, 930 aa), HF888_RS13710 (WP_007018452.1, 524 aa)
  a ubiquinone + NADH + 5 H(+)(in) = a ubiquinol + NAD(+) + 4 H(+)(out)
- NuoI, Formate hydrogenlyase subunit 6/NADH:ubiquinone oxidoreductase 23 kD subunit (chain I) (COG1143; EC 7.1.1.2): HF888_RS00925 (WP_007018064.1, 81 aa)
  a ubiquinone + NADH + 5 H(+)(in) = a ubiquinol + NAD(+) + 4 H(+)(out)
Not found in this genome: NuoB (COG0377), NuoD (COG0649), NuoK (COG0713), NuoA (COG0838), NuoJ (COG0839), NuoC (COG0852), NuoH (COG1005), NuoN (COG1007), NuoM (COG1008), NuoG (COG1034), NuoF (COG1894), NuoE (COG1905), NDUFA12 (COG3761)

Pathway or system: NADH dehydrogenase.
